Pentose phosphate pathway in Sphaerochaeta pleomorpha Grapes

Genome GCF_000236685.1 (Spirochaetota); 7 of 8 orthologous groups present.

- Zwf, Glucose-6-phosphate dehydrogenase (COG0364; EC 1.1.1.49): SPIGRAPES_RS12370 (WP_014271083.1, 450 aa)
  D-glucose 6-phosphate + NADP(+) = 6-phospho-D-glucono-1,5-lactone + NADPH + H(+)
- Pgl, 6-phosphogluconolactonase (COG0363; EC 3.1.1.31): SPIGRAPES_RS04470 (WP_014269579.1, 247 aa), SPIGRAPES_RS05685 (WP_014269816.1, 270 aa), SPIGRAPES_RS12715 (WP_014271152.1, 248 aa), SPIGRAPES_RS16645 (WP_014271082.1, 223 aa)
  6-phospho-D-glucono-1,5-lactone + H2O = 6-phospho-D-gluconate + H(+)
- Gnd, 6-phosphogluconate dehydrogenase (COG0362; EC 1.1.1.44): SPIGRAPES_RS07150 (WP_014270099.1, 481 aa)
  6-phospho-D-gluconate + NADP(+) = D-ribulose 5-phosphate + CO2 + NADPH
- Rpe, Ribulose-5-phosphate 3-epimerase (COG0036; EC 5.1.3.1): SPIGRAPES_RS02090 (WP_014269128.1, 226 aa), SPIGRAPES_RS07080 (WP_014270086.1, 228 aa)
  D-ribulose 5-phosphate = D-xylulose 5-phosphate
- RpiB, Ribose 5-phosphate isomerase B (COG0698; EC 5.3.1.6): SPIGRAPES_RS12585 (WP_014271126.1, 156 aa), SPIGRAPES_RS13650 (WP_014271334.1, 148 aa)
  aldehydo-D-ribose 5-phosphate = D-ribulose 5-phosphate
- TktA, Transketolase (COG0021; EC 2.2.1.1): SPIGRAPES_RS12130 (WP_014271041.1, 662 aa)
  D-sedoheptulose 7-phosphate + D-glyceraldehyde 3-phosphate = aldehydo-D-ribose 5-phosphate + D-xylulose 5-phosphate
- TalB, Transaldolase (COG0176; EC 2.2.1.2): SPIGRAPES_RS12970 (WP_014271203.1, 225 aa)
  D-sedoheptulose 7-phosphate + D-glyceraldehyde 3-phosphate = D-erythrose 4-phosphate + beta-D-fructose 6-phosphate
Not found in this genome: RpiA (COG0120)
